Organism: Sporomusa ovata. Proteins placed by automatic annotation (unreviewed entries).

Sub-pathway: CO(2) and NH(3) from urea (urease route)
Step 1 of 1: urease (EC 3.5.1.5). Genes: ureA (SpAn4DRAFT_1269, A0A0U1KS92), ureC (SpAn4DRAFT_1267, A0A0U1KSA1)
  urea + 2 H2O + H(+) = hydrogencarbonate + 2 NH4(+) [RHEA:20557]

Pathway: urea degradation (nitrogen metabolism) in Sporomusa ovata.
